Organism: Sorghum bicolor

Inferred computationally, by protein orthology, from the curated rice pathway; names of forms and residue numbers follow that pathway's proteins.

Steps, following the curated links (steps without a link are placed after those that make their inputs):

1. 4,4-dimethyl-5alpha-cholesta-8,24-dien-3-beta-ol+NAD(P)H+O2->4alpha-hydroxymethyl-4beta-methyl-5alpha-cholesta-8,24-dien-3beta-ol+NAD(P)++H2O
Inputs: 4,4-dimethyl-5alpha-cholesta-8,24-dien-3-beta-ol + NAD(P)H + O2
Outputs: 4alpha-hydroxymethyl-4beta-methyl-5alpha-cholesta-8,24-dien-3beta-ol + NAD(P)+ + H2O
Takes place in: cytosol
Where:
  NAD(P)H = any of NADH, NADPH
  NAD(P)+ = any of NAD+, NADP+
Next: step 2

2. 4alpha-hydroxymethyl-4beta-methyl-5alpha-cholesta-8,24-dien-3beta-ol+NAD(P)H+O2->4alpha-formyl-4beta-methyl-5alpha-cholesta-8,24-dien-3beta-ol+NAD(P)++H2O
Inputs: 4alpha-hydroxymethyl-4beta-methyl-5alpha-cholesta-8,24-dien-3beta-ol + O2 + NAD(P)H
Outputs: 4alpha-formyl-4beta-methyl-5alpha-cholesta-8,24-dien-3beta-ol + NAD(P)+ + 2 H2O
Takes place in: cytosol
Next: step 3

3. 4alpha-formyl-4beta-methyl-5alpha-cholesta-8,24-dien-3beta-ol+NAD(P)H+O2->4alpha-carboxy-4beta-methyl-5alpha-cholesta-8,24-dien-3beta-ol+NAD(P)++H2O
Inputs: 4alpha-formyl-4beta-methyl-5alpha-cholesta-8,24-dien-3beta-ol + NAD(P)H + O2
Outputs: 4alpha-carboxy-4beta-methyl-5alpha-cholesta-8,24-dien-3beta-ol + NAD(P)+ + H2O
Takes place in: cytosol
Enzyme or catalyst: LOC8061435, C-4 methylsterol oxidase activity (EC 1.14.18.9)

4. 4-alpha-methyl zymosterol+NAD(P)H+O2->4alpha-hydroxymethyl-5alpha-cholesta-8,24-dien-3beta-ol+NAD(P)++H2O
Inputs: 4-alpha-methyl zymosterol + NAD(P)H + O2
Outputs: 4alpha-hydroxymethyl-5alpha-cholesta-8,24-dien-3beta-ol + NAD(P)+ + H2O
Takes place in: cytosol
Next: step 5

5. 4alpha-hydroxymethyl-5alpha-cholesta-8,24-dien-3beta-ol+NAD(P)H+O2->4alpha-formyl-5alpha-cholesta-8,24-dien-3beta-ol+NAD(P)++H2O
Inputs: 4alpha-hydroxymethyl-5alpha-cholesta-8,24-dien-3beta-ol + NAD(P)H + O2
Outputs: 4alpha-formyl-5alpha-cholesta-8,24-dien-3beta-ol + NAD(P)+ + 2 H2O
Takes place in: cytosol
Next: step 6

6. 4alpha-formyl-5alpha-cholesta-8,24-dien-3beta-ol+NAD(P)H+O2->4alpha-carboxy-5alpha-cholesta-8,24-dien-3beta-ol+NAD(P)++H2O
Inputs: 4alpha-formyl-5alpha-cholesta-8,24-dien-3beta-ol + NAD(P)H + O2
Outputs: 4alpha-carboxy-5alpha-cholesta-8,24-dien-3beta-ol + NAD(P)+ + H2O
Takes place in: cytosol

7. Farnesyl-diphosphate farnesyltransferase
Inputs: FAPP
Outputs: PPi + PSQPP
Takes place in: cytosol
Enzyme or catalyst: LOC8061131, obsolete farnesyl-diphosphate farnesyltransferase activity (EC 2.5.1.21)
Where:
  FAPP = 2-trans,6-trans-farnesyl diphosphate(3-)
  PSQPP = presqualene diphosphate
Next: step 8

8. presqualene diphosphate+NAD(P)H->squalene+NAD(P)++diphosphate
Inputs: PSQPP + NAD(P)H
Outputs: SQNE + NAD(P)+ + PPi
Takes place in: cytosol
Enzyme or catalyst: LOC8061131, obsolete farnesyl-diphosphate farnesyltransferase activity (EC 2.5.1.21)
Where:
  SQNE = squalene

9. zymosterol->5alpha-cholesta-7,24-dien-3beta-ol
Inputs: ZSOL
Outputs: 5alpha-cholesta-7,24-dien-3beta-ol
Takes place in: cytosol
Enzyme or catalyst: Homologues of 3-beta-hydroxysteroid-Delta-isomerase (LOC_OS01G01369.1), cholestenol delta-isomerase activity (EC 5.3.3.5)
Where:
  ZSOL = zymosterol
  Homologues of 3-beta-hydroxysteroid-Delta-isomerase (LOC_OS01G01369.1) = any of LOC8085052, SORBI_3003G106600

Genes (4): LOC8061131, LOC8061435, LOC8085052, SORBI_3003G106600

Pathway: Cholesterol biosynthesis I
Plant Reactome R-SBI-1119559; GO: obsolete cholesterol biosynthetic process via lathosterol (GO:0033490)

Parent pathway: Fatty acid and lipid metabolism